GINS2: predicted functional interactions
Reactome functional interaction network. Organism: Homo sapiens.

GINS2 has a predicted functional interaction (classifier score) with BLM (0.90), CDC6 (0.93), CDK1 (0.93), CDT1 (0.98), CHAF1A (0.91), CHAF1B (0.92), CLSPN (0.89), DSCC1 (0.94), DTL (0.96), FEN1 (0.92), MCM10 (0.97), MCMBP (0.90), MCMDC2 (0.90), ORC1 (0.96), ORC6 (0.94), PCLAF (0.92), PCNA (0.91), POLA2 (0.93), POLE (0.93), POLE2 (0.98), RECQL4 (0.93), RFC2 (0.89), RFC3 (0.91), RMI2 (0.92), RNASEH2A (0.95), TIPIN (0.91), WDHD1 (0.88).